Peroxisome - Cellulomonas xiejunii
KEGG pathway cxie04146
Organism: Cellulomonas xiejunii (Prokaryotes > Bacteria > Actinomycetota > Cellulomonas)
Projected from a reference pathway through KEGG orthologs, so not all of it need apply to this organism.
Class: Cellular Processes > Transport and catabolism

[Genes]
  NP048_15045: acyl-CoA dehydrogenase family protein [K00232; EC 1.3.3.6]
  NP048_05980: AMP-binding protein [K01897; EC 6.2.1.3]
  NP048_06980: AMP-dependent synthetase/ligase [K01897; EC 6.2.1.3]
  NP048_10505: AMP-dependent synthetase/ligase [K01897; EC 6.2.1.3]
  NP048_18720: long-chain fatty acid--CoA ligase [K01897; EC 6.2.1.3]
  nudC (NP048_12510): NAD(+) diphosphatase [K03426; EC 3.6.1.22]
  NP048_12755: NADP-dependent isocitrate dehydrogenase [K00031; EC 1.1.1.42]
  NP048_08060: catalase [K03781; EC 1.11.1.6]
  NP048_17440: superoxide dismutase family protein [K04565; EC 1.15.1.1]
  NP048_10555: superoxide dismutase [K04564; EC 1.15.1.1]
